XMP biosynthesis via de novo pathway in Terribacillus halophilus

Class: Purine metabolism. Proteins placed by automatic annotation (unreviewed entries).

Sub-pathway: XMP from IMP
Step 1 of 1: IMP dehydrogenase (EC 1.1.1.205). Genes: guaB (SAMN05421663_102552, A0A1G6LZY7)
  IMP + NAD(+) + H2O = XMP + NADH + H(+) [RHEA:11708]
